NAD(+) biosynthesis in Catellicoccus marimammalium M35/04/3

Class: Cofactor biosynthesis. Proteins placed by automatic annotation (unreviewed entries).

Sub-pathway: nicotinate D-ribonucleotide from nicotinate
Step 1 of 1: nicotinate phosphoribosyltransferase (EC 6.3.4.21). Genes: C683_1073 (K8ZAQ8)
  5-phospho-alpha-D-ribose 1-diphosphate + nicotinate + ATP + H2O = nicotinate beta-D-ribonucleotide + ADP + phosphate + diphosphate [RHEA:36163]

Sub-pathway: deamido-NAD(+) from nicotinate D-ribonucleotide
Step 1 of 1: nicotinate-nucleotide adenylyltransferase (EC 2.7.7.18). Genes: nadD (C683_0725, K8Z8L7)
  nicotinate beta-D-ribonucleotide + ATP + H(+) = deamido-NAD(+) + diphosphate [RHEA:22860]

Sub-pathway: NAD(+) from deamido-NAD(+) (ammonia route)
Step 1 of 1: NAD(+) synthase (EC 6.3.1.5). Genes: nadE (C683_0536, K8Z926)
  deamido-NAD(+) + NH4(+) + ATP = AMP + diphosphate + NAD(+) + H(+) [RHEA:21188]
